Glycerophospholipid metabolism in Nocardioides mesophilus

Class: Membrane lipid metabolism. Proteins placed by automatic annotation (unreviewed entries).

Member: glycerol-3-phosphate dehydrogenase [NAD(P)(+)] (EC 1.1.1.94); glycerol-3-phosphate dehydrogenase (NAD(+)) (EC 1.1.1.8). Genes: gpsA (H9L09_16515, A0A7G9R915)
  sn-glycerol 3-phosphate + NAD(+) = dihydroxyacetone phosphate + NADH + H(+) [RHEA:11092]
  sn-glycerol 3-phosphate + NADP(+) = dihydroxyacetone phosphate + NADPH + H(+) [RHEA:11096]
